ABC transporters - Daphnia pulex (common water flea)
KEGG pathway dpx02010
Organism: Daphnia pulex (common water flea) (Eukaryotes > Animals > other Arthropods > Crustaceans)
Derived from the reference map by orthology, which does not show that the pathway is active here.
Class: Environmental Information Processing > Membrane transport

## Genes
* DAPPUDRAFT_312055: ABC protein, subfamily ABCA [K05641]
* DAPPUDRAFT_312056: ABC protein, subfamily ABCA [K05641]
* DAPPUDRAFT_347506: hypothetical protein [K05643]
* DAPPUDRAFT_346971: ABC protein, subfamily ABCA [K05648]
* DAPPUDRAFT_347266: ABC transporter [K05655]
* DAPPUDRAFT_347275: ABC transporter [K05657]
* DAPPUDRAFT_347276: ABC transporter [K05657]
* DAPPUDRAFT_347264: ABC transporter, subfamily ABCB/MDR [K05658; EC 7.6.2.2]
* DAPPUDRAFT_347265: ABC protein, subfamily ABCB/MDR [K05658; EC 7.6.2.2]
* DAPPUDRAFT_347268: ABC transporter [K05661]
* DAPPUDRAFT_347270: ABC transporter [K05662]
* DAPPUDRAFT_347281: ABC transporter [K05665; EC 7.6.2.3]
